A KEGG organism pathway
Organism: Reichenbachiella carrageenanivorans (Prokaryotes > Bacteria > Bacteroidota > Reichenbachiella)
Derived from the reference map by orthology, which does not show that the pathway is active here.

Reaction sequence 1
1) D-Fructose 6-phosphate <=> D-Mannose 6-phosphate. D-Mannose 6-phosphate <=> D-Fructose 6-phosphate (R00772, EC 5.3.1.8). Catalysed by mannose-6-phosphate isomerase: manA (N7E81_18560).
2) D-Mannose 6-phosphate <=> D-Mannose 1-phosphate (R01818, EC 5.4.2.8). Catalysed by phosphomannomutase: glmM (N7E81_04480), glmM (N7E81_09385).
3) D-Mannose 1-phosphate => GDP-mannose. GTP + D-Mannose 1-phosphate <=> Diphosphate + GDP-mannose (R00885, EC 2.7.7.13). Catalysed by mannose-1-phosphate guanylyltransferase: N7E81_05630.

Further reactions
* D-Fructose => D-Fructose 6-phosphate. ATP + D-Fructose <=> ADP + D-Fructose 6-phosphate (R00760, EC 2.7.1.4). Catalysed by fructokinase: N7E81_04360, N7E81_07875.
* D-Fructose 6-phosphate => D-Fructose 1,6-bisphosphate. ATP + D-Fructose 6-phosphate <=> ADP + D-Fructose 1,6-bisphosphate (R00756, EC 2.7.1.11). Catalysed by 6-phosphofructokinase 1: pfkA (N7E81_09000); ATP-dependent phosphofructokinase / diphosphate-dependent phosphofructokinase: N7E81_12905.
* D-Fructose 1,6-bisphosphate => D-Fructose 6-phosphate. D-Fructose 1,6-bisphosphate + H2O <=> D-Fructose 6-phosphate + Orthophosphate (R00762, EC 3.1.3.11). Catalysed by fructose-1,6-bisphosphatase II: glpX (N7E81_08120); fructose-1,6-bisphosphatase I: fbp (N7E81_02810).
* D-Fructose 6-phosphate <=> D-Fructose 1,6-bisphosphate. Diphosphate + D-Fructose 6-phosphate <=> Orthophosphate + D-Fructose 1,6-bisphosphate (R00764, EC 2.7.1.90). Catalysed by ATP-dependent phosphofructokinase / diphosphate-dependent phosphofructokinase: N7E81_12905.
* D-Fructose 1,6-bisphosphate <=> D-Glyceraldehyde 3-phosphate. D-Fructose 1,6-bisphosphate <=> Glycerone phosphate + D-Glyceraldehyde 3-phosphate (R01068, EC 4.1.2.13). Catalysed by fructose-bisphosphate aldolase, class II: fbaA (N7E81_18145).
* D-Glyceraldehyde 3-phosphate <=> Glycerone phosphate (R01015, EC 5.3.1.1). Catalysed by triosephosphate isomerase (TIM): tpiA (N7E81_05525).
* D-Fructose 1-phosphate <=> Glycerone phosphate + D-Glyceraldehyde (R02568, EC 4.1.2.13). Catalysed by fructose-bisphosphate aldolase, class II: fbaA.
* L-Rhamnose <=> L-Rhamnulose (R02437, EC 5.3.1.14). Catalysed by L-rhamnose isomerase / sugar isomerase: N7E81_07830.
* L-Rhamnofuranose => L-Rhamnono-1,4-lactone. L-Rhamnofuranose + NAD+ <=> L-Rhamnono-1,4-lactone + NADH + H+ (R03942, EC 1.1.1.173). Catalysed by L-rhamnose 1-dehydrogenase: N7E81_02085.
* alpha-D-Glucose <=> D-Fructose (R00878, EC 5.3.1.5). Catalysed by xylose isomerase: xylA (N7E81_18605).
* D-Allose 6-phosphate <=> D-Allulose 6-phosphate (R09030, EC 5.3.1.6). Catalysed by ribose 5-phosphate isomerase B: rpiB (N7E81_06745).
* L-Fucono-1,5-lactone => L-Fuconate. L-Fucono-1,5-lactone + H2O <=> L-Fuconate (R10689, EC 3.1.1.120). Catalysed by L-fucono-1,5-lactonase: N7E81_01915.
* L-Fuconate => 2-Dehydro-3-deoxy-L-fuconate. L-Fuconate <=> 2-Dehydro-3-deoxy-L-fuconate + H2O (R03688, EC 4.2.1.68). Catalysed by L-fuconate dehydratase: N7E81_01810.
* beta-L-Fucopyranose => L-Fucono-1,5-lactone. beta-L-Fucopyranose + NADP+ <=> L-Fucono-1,5-lactone + NADPH + H+ (R13105, EC 1.1.1.435). Catalysed by L-fucose dehydrogenase: N7E81_01910.
* L-Rhamnose => L-Rhamnono-1,4-lactone. L-Rhamnose + NADP+ <=> L-Rhamnono-1,4-lactone + NADPH + H+ (R10788, EC 1.1.1.377, 1.1.1.378). Catalysed by L-rhamnose 1-dehydrogenase: N7E81_02085.
* L-Rhamnose => L-Rhamnono-1,4-lactone. L-Rhamnose + NAD+ <=> L-Rhamnono-1,4-lactone + NADH + H+ (R10995, EC 1.1.1.378). Catalysed by L-rhamnose 1-dehydrogenase: N7E81_02085.

Other genes on the map
* N7E81_01900: L-rhamnose mutarotase [K29028; EC 5.1.3.29]

Compounds on the reference map, across all species
D-Fructose 6-phosphate; D-Fructose; GDP-mannose; Glycerone phosphate; D-Glyceraldehyde 3-phosphate; D-Mannose; (S)-Lactate; L-Sorbose; alpha-D-Glucose; D-Mannose 6-phosphate; GDP-L-fucose; D-Fructose 1,6-bisphosphate; Mannitol; (S)-Lactaldehyde; Mannan; L-Rhamnose; D-Glyceraldehyde; D-Mannose 1-phosphate; D-Mannitol 1-phosphate; beta-D-Fructose 2,6-bisphosphate; D-Sorbitol; L-Rhamnulose; GDP-D-mannuronate; L-Fucose; D-Fructose 1-phosphate; Sorbitol 6-phosphate; L-Fuculose 1-phosphate; L-Rhamnulose 1-phosphate; GDP-4-dehydro-6-deoxy-D-mannose; Fructan; D-Allose; L-Fuconate; L-Fuculose; (Alginate)n; L-Rhamnonate; L-Rhamnofuranose; 1,4-beta-D-Mannan; Sorbose 1-phosphate; D-Allose 6-phosphate; GDP-6-deoxy-D-talose; L-Fucose 1-phosphate; L-Rhamnono-1,4-lactone; GDP-6-deoxy-D-mannose; beta-D-Fructose 2-phosphate; 2-Dehydro-3-deoxy-L-fuconate; 2-Dehydro-3-deoxy-L-rhamnonate; (beta-D-Mannuronate)n; Oligouronide with 4-deoxy-alpha-L-erythro-hex-4-enopyranuronosyl group; ADP-mannose; 2-(alpha-D-Mannosyl)-3-phosphoglycerate; 2-O-(alpha-D-Mannosyl)-D-glycerate; L-Fucono-1,5-lactone; D-Allulose 6-phosphate; 2,4-Diketo-3-deoxy-L-fuconate; beta-L-Fucopyranose

This pathway is Fructose and mannose metabolism - Reichenbachiella carrageenanivorans.
KEGG pathway rcg00051
Class: Metabolism > Carbohydrate metabolism

Modules complete in this genome
* GDP-Man biosynthesis, Fru-6P => GDP-Man (M01000)

Related pathways
* Glycolysis / Gluconeogenesis; Galactose metabolism; Ascorbate and aldarate metabolism; Amino sugar and nucleotide sugar metabolism; Pyruvate metabolism
